L-leucine biosynthesis in Photorhabdus asymbiotica subsp. asymbiotica ATCC 43949

Class: Amino-acid biosynthesis. Proteins placed by automatic annotation (unreviewed entries).

Sub-pathway: L-leucine from 3-methyl-2-oxobutanoate
Step 1 of 4: 2-isopropylmalate synthase (EC 2.3.3.13). Genes: leuA (PAU_01097, C7BQ10)
  3-methyl-2-oxobutanoate + acetyl-CoA + H2O = (2S)-2-isopropylmalate + CoA + H(+) [RHEA:21524]
Step 2 of 4: 3-isopropylmalate dehydratase (EC 4.2.1.33). Genes: leuD (PAU_01094, C7BQ07), leuC (PAU_01095, C7BQ08)
  (2R,3S)-3-isopropylmalate = (2S)-2-isopropylmalate [RHEA:32287]
Step 3 of 4: 3-isopropylmalate dehydrogenase (EC 1.1.1.85). Genes: leuB (PAU_01096, C7BQ09)
  (2R,3S)-3-isopropylmalate + NAD(+) = 4-methyl-2-oxopentanoate + CO2 + NADH [RHEA:32271]
Step 4 of 4: branched-chain-amino-acid transaminase (EC 2.6.1.42). Genes: ilvE (PAU_04163, C7BQM1)
  L-leucine + 2-oxoglutarate = 4-methyl-2-oxopentanoate + L-glutamate [RHEA:18321]
  L-valine + 2-oxoglutarate = 3-methyl-2-oxobutanoate + L-glutamate [RHEA:24813]
  L-isoleucine + 2-oxoglutarate = (S)-3-methyl-2-oxopentanoate + L-glutamate [RHEA:24801]
